A KEGG organism pathway
Organism: Pygoscelis adeliae (Adelie penguin) (Eukaryotes > Animals > Birds > other Neoaves)
Projected from a reference pathway through KEGG orthologs, so not all of it need apply to this organism.
Only part of this genome's gene assignments is listed here.

Reaction sequence 1:
(1) Palmitoyl-CoA => trans-Hexadec-2-enoyl-CoA. Palmitoyl-CoA + FAD <=> trans-Hexadec-2-enoyl-CoA + FADH2 (R01279, EC 1.3.3.6, 1.3.8.7, 1.3.8.8). Catalysed by acyl-CoA oxidase: ACOX1 (103917481), ACOX3 (103920941); acyl-CoA dehydrogenase: ACADM (103913986), 103915499; long-chain-acyl-CoA dehydrogenase: ACADL (103921668).
(2) trans-Hexadec-2-enoyl-CoA <=> (S)-3-Hydroxyhexadecanoyl-CoA. (S)-3-Hydroxyhexadecanoyl-CoA <=> trans-Hexadec-2-enoyl-CoA + H2O (R04738, EC 4.2.1.17). Catalysed by enoyl-CoA hydratase: ECHS1 (103924293); enoyl-CoA hydratase / 3-hydroxyacyl-CoA dehydrogenase / 3,2-trans-enoyl-CoA isomerase: EHHADH (103916934); enoyl-CoA hydratase / long-chain 3-hydroxyacyl-CoA dehydrogenase: HADHA (103923913).
(3) (S)-3-Hydroxyhexadecanoyl-CoA <=> 3-Oxopalmitoyl-CoA. (S)-3-Hydroxyhexadecanoyl-CoA + NAD+ <=> 3-Oxopalmitoyl-CoA + NADH + H+ (R04737, EC 1.1.1.211, 1.1.1.35). Catalysed by 3-hydroxyacyl-CoA dehydrogenase: HADH (103919565); enoyl-CoA hydratase / 3-hydroxyacyl-CoA dehydrogenase / 3,2-trans-enoyl-CoA isomerase: EHHADH; enoyl-CoA hydratase / long-chain 3-hydroxyacyl-CoA dehydrogenase: HADHA.
(4) 3-Oxopalmitoyl-CoA <=> Tetradecanoyl-CoA + Acetyl-CoA. Tetradecanoyl-CoA + Acetyl-CoA <=> CoA + 3-Oxopalmitoyl-CoA (R03991, EC 2.3.1.16). Catalysed by acetyl-CoA acyltransferase 2: ACAA2 (103919461); acetyl-CoA acyltransferase: HADHB (103923906).
(5) Tetradecanoyl-CoA => trans-Tetradec-2-enoyl-CoA. Tetradecanoyl-CoA + FAD <=> trans-Tetradec-2-enoyl-CoA + FADH2 (R03990, EC 1.3.3.6, 1.3.8.7, 1.3.8.8). Catalysed by acyl-CoA oxidase: ACOX1, ACOX3; acyl-CoA dehydrogenase: ACADM, 103915499; long-chain-acyl-CoA dehydrogenase: ACADL.
(6) trans-Tetradec-2-enoyl-CoA <=> (S)-3-Hydroxytetradecanoyl-CoA. (S)-3-Hydroxytetradecanoyl-CoA <=> trans-Tetradec-2-enoyl-CoA + H2O (R04740, EC 4.2.1.17). Catalysed by enoyl-CoA hydratase: ECHS1; enoyl-CoA hydratase / 3-hydroxyacyl-CoA dehydrogenase / 3,2-trans-enoyl-CoA isomerase: EHHADH; enoyl-CoA hydratase / long-chain 3-hydroxyacyl-CoA dehydrogenase: HADHA.
(7) (S)-3-Hydroxytetradecanoyl-CoA <=> 3-Oxotetradecanoyl-CoA. (S)-3-Hydroxytetradecanoyl-CoA + NAD+ <=> 3-Oxotetradecanoyl-CoA + NADH (R04739, EC 1.1.1.211, 1.1.1.35). Catalysed by 3-hydroxyacyl-CoA dehydrogenase: HADH; enoyl-CoA hydratase / 3-hydroxyacyl-CoA dehydrogenase / 3,2-trans-enoyl-CoA isomerase: EHHADH; enoyl-CoA hydratase / long-chain 3-hydroxyacyl-CoA dehydrogenase: HADHA.
(8) 3-Oxotetradecanoyl-CoA <=> Lauroyl-CoA + Acetyl-CoA. Lauroyl-CoA + Acetyl-CoA <=> CoA + 3-Oxotetradecanoyl-CoA (R03858, EC 2.3.1.16). Catalysed by acetyl-CoA acyltransferase 2: ACAA2; acetyl-CoA acyltransferase: HADHB.
(9) Lauroyl-CoA => 2-trans-Dodecenoyl-CoA. Lauroyl-CoA + FAD <=> 2-trans-Dodecenoyl-CoA + FADH2 (R03857, EC 1.3.3.6, 1.3.8.7, 1.3.8.8). Catalysed by acyl-CoA oxidase: ACOX1, ACOX3; acyl-CoA dehydrogenase: ACADM, 103915499; long-chain-acyl-CoA dehydrogenase: ACADL.
(10) 2-trans-Dodecenoyl-CoA <=> (S)-3-Hydroxydodecanoyl-CoA. (S)-3-Hydroxydodecanoyl-CoA <=> 2-trans-Dodecenoyl-CoA + H2O (R04170, EC 4.2.1.17). Catalysed by enoyl-CoA hydratase: ECHS1; enoyl-CoA hydratase / 3-hydroxyacyl-CoA dehydrogenase / 3,2-trans-enoyl-CoA isomerase: EHHADH; enoyl-CoA hydratase / long-chain 3-hydroxyacyl-CoA dehydrogenase: HADHA.
(11) (S)-3-Hydroxydodecanoyl-CoA <=> 3-Oxododecanoyl-CoA. (S)-3-Hydroxydodecanoyl-CoA + NAD+ <=> 3-Oxododecanoyl-CoA + NADH + H+ (R04741, EC 1.1.1.211, 1.1.1.35). Catalysed by 3-hydroxyacyl-CoA dehydrogenase: HADH; enoyl-CoA hydratase / 3-hydroxyacyl-CoA dehydrogenase / 3,2-trans-enoyl-CoA isomerase: EHHADH; enoyl-CoA hydratase / long-chain 3-hydroxyacyl-CoA dehydrogenase: HADHA.
(12) 3-Oxododecanoyl-CoA <=> Decanoyl-CoA + Acetyl-CoA. Decanoyl-CoA + Acetyl-CoA <=> CoA + 3-Oxododecanoyl-CoA (R04742, EC 2.3.1.16). Catalysed by acetyl-CoA acyltransferase 2: ACAA2; acetyl-CoA acyltransferase: HADHB.
(13) Decanoyl-CoA => trans-Dec-2-enoyl-CoA. Decanoyl-CoA + FAD <=> trans-Dec-2-enoyl-CoA + FADH2 (R04754, EC 1.3.3.6, 1.3.8.7, 1.3.8.8). Catalysed by acyl-CoA oxidase: ACOX1, ACOX3; acyl-CoA dehydrogenase: ACADM, 103915499; long-chain-acyl-CoA dehydrogenase: ACADL.
(14) trans-Dec-2-enoyl-CoA <=> (S)-Hydroxydecanoyl-CoA. (S)-Hydroxydecanoyl-CoA <=> trans-Dec-2-enoyl-CoA + H2O (R04744, EC 4.2.1.17). Catalysed by enoyl-CoA hydratase: ECHS1; enoyl-CoA hydratase / 3-hydroxyacyl-CoA dehydrogenase / 3,2-trans-enoyl-CoA isomerase: EHHADH; enoyl-CoA hydratase / long-chain 3-hydroxyacyl-CoA dehydrogenase: HADHA.
(15) (S)-Hydroxydecanoyl-CoA <=> 3-Oxodecanoyl-CoA. (S)-Hydroxydecanoyl-CoA + NAD+ <=> 3-Oxodecanoyl-CoA + NADH + H+ (R04743, EC 1.1.1.211, 1.1.1.35). Catalysed by 3-hydroxyacyl-CoA dehydrogenase: HADH; enoyl-CoA hydratase / 3-hydroxyacyl-CoA dehydrogenase / 3,2-trans-enoyl-CoA isomerase: EHHADH; enoyl-CoA hydratase / long-chain 3-hydroxyacyl-CoA dehydrogenase: HADHA.
(16) 3-Oxodecanoyl-CoA <=> Octanoyl-CoA + Acetyl-CoA. Octanoyl-CoA + Acetyl-CoA <=> CoA + 3-Oxodecanoyl-CoA (R03778, EC 2.3.1.16). Catalysed by acetyl-CoA acyltransferase 2: ACAA2; acetyl-CoA acyltransferase: HADHB.
(17) Octanoyl-CoA => trans-Oct-2-enoyl-CoA. Octanoyl-CoA + FAD <=> trans-Oct-2-enoyl-CoA + FADH2 (R03777, EC 1.3.3.6, 1.3.8.7, 1.3.8.8). Catalysed by acyl-CoA oxidase: ACOX1, ACOX3; acyl-CoA dehydrogenase: ACADM, 103915499; long-chain-acyl-CoA dehydrogenase: ACADL.
(18) trans-Oct-2-enoyl-CoA <=> (S)-3-Hydroxyoctanoyl-CoA. (S)-3-Hydroxyoctanoyl-CoA <=> trans-Oct-2-enoyl-CoA + H2O (R04746, EC 4.2.1.17). Catalysed by enoyl-CoA hydratase: ECHS1; enoyl-CoA hydratase / 3-hydroxyacyl-CoA dehydrogenase / 3,2-trans-enoyl-CoA isomerase: EHHADH; enoyl-CoA hydratase / long-chain 3-hydroxyacyl-CoA dehydrogenase: HADHA.
(19) (S)-3-Hydroxyoctanoyl-CoA <=> 3-Oxooctanoyl-CoA. (S)-3-Hydroxyoctanoyl-CoA + NAD+ <=> 3-Oxooctanoyl-CoA + NADH + H+ (R04745, EC 1.1.1.211, 1.1.1.35). Catalysed by 3-hydroxyacyl-CoA dehydrogenase: HADH; enoyl-CoA hydratase / 3-hydroxyacyl-CoA dehydrogenase / 3,2-trans-enoyl-CoA isomerase: EHHADH; enoyl-CoA hydratase / long-chain 3-hydroxyacyl-CoA dehydrogenase: HADHA.
(20) 3-Oxooctanoyl-CoA <=> Hexanoyl-CoA + Acetyl-CoA. Hexanoyl-CoA + Acetyl-CoA <=> CoA + 3-Oxooctanoyl-CoA (R04747, EC 2.3.1.16). Catalysed by acetyl-CoA acyltransferase 2: ACAA2; acetyl-CoA acyltransferase: HADHB.
(21) Hexanoyl-CoA => trans-Hex-2-enoyl-CoA. Hexanoyl-CoA + FAD <=> trans-Hex-2-enoyl-CoA + FADH2 (R04751, EC 1.3.3.6, 1.3.8.1, 1.3.8.5, 1.3.8.7, 1.3.8.8). Catalysed by acyl-CoA oxidase: ACOX1, ACOX3; butyryl-CoA dehydrogenase: ACADS (103922688); acyl-CoA dehydrogenase: ACADM, 103915499; long-chain-acyl-CoA dehydrogenase: ACADL; short-chain 2-methylacyl-CoA dehydrogenase: ACADSB (103918535).
(22) trans-Hex-2-enoyl-CoA <=> (S)-Hydroxyhexanoyl-CoA. (S)-Hydroxyhexanoyl-CoA <=> trans-Hex-2-enoyl-CoA + H2O (R04749, EC 4.2.1.17). Catalysed by enoyl-CoA hydratase: ECHS1; enoyl-CoA hydratase / 3-hydroxyacyl-CoA dehydrogenase / 3,2-trans-enoyl-CoA isomerase: EHHADH; enoyl-CoA hydratase / long-chain 3-hydroxyacyl-CoA dehydrogenase: HADHA.
(23) (S)-Hydroxyhexanoyl-CoA <=> 3-Oxohexanoyl-CoA. (S)-Hydroxyhexanoyl-CoA + NAD+ <=> 3-Oxohexanoyl-CoA + NADH + H+ (R04748, EC 1.1.1.211, 1.1.1.35). Catalysed by 3-hydroxyacyl-CoA dehydrogenase: HADH; enoyl-CoA hydratase / 3-hydroxyacyl-CoA dehydrogenase / 3,2-trans-enoyl-CoA isomerase: EHHADH; enoyl-CoA hydratase / long-chain 3-hydroxyacyl-CoA dehydrogenase: HADHA.
(24) 3-Oxohexanoyl-CoA <=> Butanoyl-CoA + Acetyl-CoA. Acetyl-CoA + Butanoyl-CoA <=> CoA + 3-Oxohexanoyl-CoA (R01177, EC 2.3.1.16, 2.3.1.9). Catalysed by acetyl-CoA C-acetyltransferase: ACAT2 (103918231), ACAT1 (103926418); acetyl-CoA acyltransferase 2: ACAA2; acetyl-CoA acyltransferase: HADHB.
(25) Butanoyl-CoA => Crotonoyl-CoA. Butanoyl-CoA + FAD <=> FADH2 + Crotonoyl-CoA (R01175, EC 1.3.3.6, 1.3.8.1, 1.3.8.7). Catalysed by acyl-CoA oxidase: ACOX1, ACOX3; butyryl-CoA dehydrogenase: ACADS; acyl-CoA dehydrogenase: ACADM, 103915499; short-chain 2-methylacyl-CoA dehydrogenase: ACADSB.
(26) Crotonoyl-CoA <=> (S)-3-Hydroxybutanoyl-CoA. (S)-3-Hydroxybutanoyl-CoA <=> Crotonoyl-CoA + H2O (R03026, EC 4.2.1.17). Catalysed by enoyl-CoA hydratase: ECHS1; enoyl-CoA hydratase / 3-hydroxyacyl-CoA dehydrogenase / 3,2-trans-enoyl-CoA isomerase: EHHADH; enoyl-CoA hydratase / long-chain 3-hydroxyacyl-CoA dehydrogenase: HADHA.
(27) (S)-3-Hydroxybutanoyl-CoA <=> Acetoacetyl-CoA. (S)-3-Hydroxybutanoyl-CoA + NAD+ <=> Acetoacetyl-CoA + NADH + H+ (R01975, EC 1.1.1.35). Catalysed by 3-hydroxyacyl-CoA dehydrogenase: HADH; enoyl-CoA hydratase / 3-hydroxyacyl-CoA dehydrogenase / 3,2-trans-enoyl-CoA isomerase: EHHADH.
(28) Acetoacetyl-CoA <=> Acetyl-CoA. 2 Acetyl-CoA <=> CoA + Acetoacetyl-CoA (R00238, EC 2.3.1.16, 2.3.1.9). Catalysed by acetyl-CoA C-acetyltransferase: ACAT2, ACAT1; acetyl-CoA acyltransferase 2: ACAA2; acetyl-CoA acyltransferase: HADHB.

Further reactions:
- Hexadecanoic acid <=> Palmitoyl-CoA. ATP + Hexadecanoic acid + CoA <=> AMP + Palmitoyl-CoA + Diphosphate (R01280, EC 6.2.1.3). Catalysed by long-chain-fatty-acid---CoA ligase: ACSL6 (103915797), ACSL3 (103917850), ACSL5 (103918573), ACSL4 (103920156), ACSL1 (103922527); long-chain-fatty-acid---CoA ligase: ACSBG2 (103916294), ACSBG1 (103922032).
- L-Palmitoylcarnitine => Palmitoyl-CoA. Palmitoyl-CoA + L-Carnitine <=> CoA + L-Palmitoylcarnitine (R01923, EC 2.3.1.21). Catalysed by carnitine O-palmitoyltransferase 1, liver isoform: CPT1A (103919774); carnitine O-palmitoyltransferase 2: CPT2 (103913665).
- cis,cis-3,6-Dodecadienoyl-CoA <=> trans,cis-Lauro-2,6-dienoyl-CoA (R04756, EC 5.3.3.8). Catalysed by enoyl-CoA hydratase / 3-hydroxyacyl-CoA dehydrogenase / 3,2-trans-enoyl-CoA isomerase: EHHADH; Delta3-Delta2-enoyl-CoA isomerase: ECI1 (103917612); Delta3-Delta2-enoyl-CoA isomerase: ECI2 (103919017).
- Primary alcohol <=> Aldehyde. Primary alcohol + NAD+ <=> Aldehyde + NADH + H+ (R00623, EC 1.1.1.1). Catalysed by S-(hydroxymethyl)glutathione dehydrogenase / alcohol dehydrogenase: ADH5 (103919551); alcohol dehydrogenase 1/7: 103919512.
- Aldehyde <=> Fatty acid. Aldehyde + NAD+ + H2O <=> Fatty acid + NADH + H+ (R00631, EC 1.2.1.3). Catalysed by aldehyde dehydrogenase (NAD+): 103913706, ALDH2 (103925670); aldehyde dehydrogenase family 9 member A1: ALDH9A1 (103914112); aldehyde dehydrogenase family 7 member A1: ALDH7A1 (103914477).
- Fatty acid => omega-Hydroxy fatty acid. Fatty acid + Oxygen + [Reduced NADPH---hemoprotein reductase] <=> omega-Hydroxy fatty acid + [Oxidized NADPH---hemoprotein reductase] + H2O (R01348, EC 1.14.14.80). Catalysed by long-chain fatty acid omega-monooxygenase: 103919544.

The pathway described above: Fatty acid degradation - Pygoscelis adeliae (Adelie penguin)
KEGG pathway padl00071
Class: Metabolism > Lipid metabolism

Modules complete in this genome:
- beta-Oxidation, acyl-CoA synthesis (M00086)
- beta-Oxidation (M00087)
